A KEGG organism pathway
Organism: Paracoccus aminovorans (Prokaryotes > Bacteria > Alphaproteobacteria > Paracoccus)
Derived from the reference map by orthology, which does not show that the pathway is active here.

Reactions:
- Formaldehyde => Formate. Formaldehyde + NAD+ + H2O <=> Formate + NADH + H+ (R00604, EC 1.2.1.46). Catalysed by glutathione-independent formaldehyde dehydrogenase: JCM7685_1058.
- Chloroacetaldehyde => Chloroacetic acid. Chloroacetaldehyde + NAD+ + H2O <=> Chloroacetic acid + NADH + H+ (R05286, EC 1.2.1.3). Catalysed by aldehyde dehydrogenase (NAD+): JCM7685_2131, JCM7685_2993.
- trans-3-Chloro-2-propene-1-ol => trans-3-Chloroallyl aldehyde. trans-3-Chloro-2-propene-1-ol + NAD+ <=> trans-3-Chloroallyl aldehyde + NADH + H+ (R05233, EC 1.1.1.1). Catalysed by S-(hydroxymethyl)glutathione dehydrogenase / alcohol dehydrogenase: JCM7685_0201; alcohol dehydrogenase, propanol-preferring: adhA (pAMV3p0282).
- trans-3-Chloroallyl aldehyde => trans-3-Chloroacrylic acid. trans-3-Chloroallyl aldehyde + H2O <=> trans-3-Chloroacrylic acid + 2 H+ (R05237, EC 1.2.1.3). Catalysed by aldehyde dehydrogenase (NAD+): JCM7685_2131, JCM7685_2993.
- cis-3-Chloro-2-propene-1-ol => cis-3-Chloroallyl aldehyde. cis-3-Chloro-2-propene-1-ol + NAD+ <=> cis-3-Chloroallyl aldehyde + NADH + H+ (R05234, EC 1.1.1.1). Catalysed by S-(hydroxymethyl)glutathione dehydrogenase / alcohol dehydrogenase: JCM7685_0201; alcohol dehydrogenase, propanol-preferring: adhA.
- cis-3-Chloroallyl aldehyde => cis-3-Chloroacrylic acid. cis-3-Chloroallyl aldehyde + H2O <=> cis-3-Chloroacrylic acid + 2 H+ (R05238, EC 1.2.1.3). Catalysed by aldehyde dehydrogenase (NAD+): JCM7685_2131, JCM7685_2993.

This pathway is Chloroalkane and chloroalkene degradation - Paracoccus aminovorans.
KEGG pathway pamn00625
Class: Metabolism > Xenobiotics biodegradation and metabolism
